One subsystem of EMBL GEMs Arcobacter skirrowii L403, a genome-scale metabolic model of Arcobacter skirrowii L403: 3 reactions and 2 genes.
The model file names no subsystems; reactions are grouped by the subsystem or pathway that their identifiers have in BiGG, VMH, KEGG or MetaCyc, so a group may be only a fragment of its pathway.

1. Uroporphyrinogen methyltransferase, EC 2.1.1.107
   2 S-Adenosyl-L-methionine + Uroporphyrinogen III => 2 S-Adenosyl-L-homocysteine + 2 H+ + Dihydrosirohydrochlorin  (cytosol)
   Genes: WP_066409848.1

2. Sirohydrochlorin dehydrogenase  NAD, EC 1.3.1.76
   NAD+ + Dihydrosirohydrochlorin => H+ + NADH + Sirohydrochlorin  (cytosol)
   Genes: WP_066162356.1

3. Sirohydrochlorin ferrochetalase, EC 4.99.1.4
   Fe2+ + Sirohydrochlorin => 2 H+ + Siroheme  (cytosol)

Genes: WP_066162356.1, WP_066409848.1

Subsystem: Coenzymes and prosthetic groups